Myo-inositol biosynthesis in Pseudogymnoascus verrucosus

Class: Polyol metabolism. Proteins placed by automatic annotation (unreviewed entries).

Sub-pathway: myo-inositol from D-glucose 6-phosphate
Step 1 of 2: inositol-3-phosphate synthase (EC 5.5.1.4). Genes: INO1 (VE01_02253, A0A1B8GVG1)
  D-glucose 6-phosphate = 1D-myo-inositol 3-phosphate [RHEA:10716]
Step 2 of 2: inositol-phosphate phosphatase (EC 3.1.3.25). Genes: VE01_08894 (A0A1B8GAQ8), VE01_02939 (A0A1B8GUS3)
  a myo-inositol phosphate + H2O = myo-inositol + phosphate [RHEA:24056]
